Organism: Thermocoleostomius sinensis A174, genome GCF_026802175.1 (Cyanobacteriota); 10 of 46 orthologous groups of one pathway present.

- Csm3, CRISPR-Cas system type III CSM-effector complex subunit Csm3, RAMP superfamily Cas7 group (COG1337): OXH18_RS22130 (WP_268609651.1, 253 aa), OXH18_RS22150 (WP_268609655.1, 302 aa), OXH18_RS22165 (WP_268609657.1, 324 aa), OXH18_RS22175 (WP_268609659.1, 364 aa)
- Cas2, CRISPR/Cas system-associated endoribonuclease Cas2 (COG1343): OXH18_RS18375 (WP_315874758.1, 90 aa), OXH18_RS22105 (WP_268609645.1, 94 aa)
- Cas10, CRISPR/Cas system-associated protein Cas10, large subunit of type III CRISPR-Cas systems, contains HD superfamily nuclease domain (COG1353): OXH18_RS22125 (WP_268609650.1, 788 aa)
- Cas4, CRISPR/Cas system-associated exonuclease Cas4, RecB family (COG1468): OXH18_RS18365 (WP_268608716.1, 194 aa)
- Cas1, CRISPR-Cas system-associated integrase Cas1 (COG1518): OXH18_RS18370 (WP_268608719.1, 334 aa), OXH18_RS22110 (WP_268609646.1, 336 aa)
- Cas6a, CRISPR/Cas system endoribonuclease Cas6, RAMP superfamily (COG5551): OXH18_RS18360 (WP_268608714.1, 271 aa), OXH18_RS24860 (WP_268610240.1, 375 aa)
- Cas10d, CRISPR-Cas system type I-D effector complex large subunit Cas10d/Csc3, contains HD superfamily nuclease domain (COG5930): OXH18_RS18345 (WP_268608709.1, 1097 aa)
- Csc1gr5, CRISPR-Cas system type I-D effector complex subunit Csc1, RAMP superfamily Cas5 group (COG5947): OXH18_RS18355 (WP_268608712.1, 244 aa)
- Csc2gr7, CRISPR-Cas system type I-D effector complex subunit Csc2, RAMP superfamily Cas7 group (COG5948): OXH18_RS18350 (WP_268608710.1, 341 aa)
- Csx10gr5, CRISPR-Cas system type II-D effector complex subunit Csx10, RAMP superfamily Cas5 group (COG5950): OXH18_RS22135 (WP_268609652.1, 416 aa)
Not found in this genome: Cas3 (COG1203), Csm5 (COG1332), Cmr4 (COG1336), Cmr1 (COG1367), Csm2 (COG1421), Csx1 (COG1517), Csm4 (COG1567), Cas6 (COG1583), Cmr6 (COG1604), Cas5 (COG1688), Cmr3 (COG1769), Cas7 (COG1857), Cas3 (COG2254), Cmr5 (COG3337), Csa3 (COG3415), Cas9 (COG3513), Cas7 (COG3649), Csm6 (COG4006), Cas4 (COG4343), Cas12a (COG5931), Cas3f (COG5932), Cas5f (COG5933), Cas6e (COG5934), Cas6f (COG5935), Cas7f (COG5936), Cas8a4 (COG5937), Cas8b1 (COG5938), Cas8b2 (COG5939), Cas8b3 (COG5940), Cas8c (COG5941), Cas8e (COG5942), Cas8f (COG5943), Cas8g1 (COG5944), Csb1gr7 (COG5945), Csb5gr5 (COG5946), Cse2gr11 (COG5949)

Pathway or system: CRISPR-Cas system.
